Acetyl-CoA biosynthesis in Flavobacterium degerlachei

Class: Metabolic intermediate biosynthesis. Proteins placed by automatic annotation (unreviewed entries).

Sub-pathway: acetyl-CoA from acetate
Step 1 of 2: acetate kinase (EC 2.7.2.1). Genes: ackA (SAMN05444338_10863, A0A1H2ZYL2)
  acetate + ATP = acetyl phosphate + ADP [RHEA:11352]
Step 2 of 2: phosphate acetyltransferase (EC 2.3.1.8). Genes: SAMN05444338_10864 (A0A1H2ZZY3)
  acetyl-CoA + phosphate = acetyl phosphate + CoA [RHEA:19521]
